phaseic acid biosynthesis

Organism: Oryza sativa japonica Nipponbare
Source: RiceCyc 3.0 (computationally predicted pathway/genome database)

Reactions in order:
1. (+)-abscisate + NADPH + O2 => 8'-hydroxyabscisate + NADP+ + H2O (EC 1.14.13.93; 1.14.13.93-RXN)
   enzyme: ent-kaurenoic acid oxidase 1, putative, expressed, encoded by LOC_Os09g28390.1 (LOC_OS09G28390.1)
   enzyme: response to abscisic acid stimulus, encoded by LOC_Os02g47470.1 (LOC_OS02G47470.1)
2. 8'-hydroxyabscisate => phaseic acid (RXN-8153; spontaneous)
3. phaseic acid + a reduced acceptor => dihydroxyphaseic acid + an oxidized acceptor (EC 1.-.-.-; RXN-8154)
   no enzyme is linked to this step in the database

Genes (2): LOC_Os09g28390.1, LOC_Os02g47470.1

Identifier: PWY-5271
Synonyms: abscisate degradation I; abscisic acid degradation I; ABA hydroxylation pathway; abscisic acid hydroxylation pathway; 8'-hydroxylation pathway
Pathway class: Abscisic acid; Abscisic acid derivative
Linked pathways: (+)-abscisate -> abscisic acid biosynthesis
Expected taxonomic range: Magnoliophyta
Evidence: computational
